One subsystem of EMBL GEMs Enterococcus columbae DSM 7374 ATCC 51263, a genome-scale metabolic model of Enterococcus columbae DSM 7374 ATCC 51263: 73 reactions and 25 genes.
The model file names no subsystems; reactions are grouped by the subsystem or pathway that their identifiers have in BiGG, VMH, KEGG or MetaCyc, so a group may be only a fragment of its pathway.

1. 1,2 diacylglycerol transport via flipping (periplasm to cytoplasm, n-C12:0)
   1,2-Diacyl-sn-glycerol (didodecanoyl, n-C12:0) [periplasm] → 1,2-Diacyl-sn-glycerol (didodecanoyl, n-C12:0) [cytosol]

2. 1,2 diacylglycerol transport via flipping (periplasm to cytoplasm, n-C14:0)
   1,2-Diacyl-sn-glycerol (ditetradecanoyl, n-C14:0) [periplasm] → 1,2-Diacyl-sn-glycerol (ditetradecanoyl, n-C14:0) [cytosol]

3. 1,2 diacylglycerol transport via flipping (periplasm to cytoplasm, n-C14:1)
   1,2-Diacyl-sn-glycerol (ditetradec-7-enoyl, n-C14:1) [periplasm] → 1,2-Diacyl-sn-glycerol (ditetradec-7-enoyl, n-C14:1) [cytosol]

4. 1,2 diacylglycerol transport via flipping (periplasm to cytoplasm, n-C16:1)
   1,2-Diacyl-sn-glycerol (dihexadec-9-enoyl, n-C16:1) [periplasm] → 1,2-Diacyl-sn-glycerol (dihexadec-9-enoyl, n-C16:1) [cytosol]

5. 1,2 diacylglycerol transport via flipping (periplasm to cytoplasm, n-C18:0)
   1,2-Diacyl-sn-glycerol (dioctadecanoyl, n-C18:0) [periplasm] → 1,2-Diacyl-sn-glycerol (dioctadecanoyl, n-C18:0) [cytosol]

6. 1,2 diacylglycerol transport via flipping (periplasm to cytoplasm, n-C18:1)
   1,2-Diacyl-sn-glycerol (dioctadec-11-enoyl, n-C18:1) [periplasm] → 1,2-Diacyl-sn-glycerol (dioctadec-11-enoyl, n-C18:1) [cytosol]

7. 2-Acyl-sn-glycero-3-phosphatidate (n-C16:0) transporter via facilitated diffusion (periplasm)
   2-hexadecanoyl-sn-glycerol 3-phosphate [periplasm] → 2-hexadecanoyl-sn-glycerol 3-phosphate [cytosol]

8. 2-Acyl-sn-glycero-3-phosphatidate (n-C16:1) transporter via facilitated diffusion (periplasm)
   2-hexadec-9-enoyl-sn-glycerol 3-phosphate [periplasm] → 2-hexadec-9-enoyl-sn-glycerol 3-phosphate [cytosol]

9. 2-Acyl-sn-glycero-3-phosphoethanolamine (n-C12:0) transporter via facilitated diffusion (periplasm)
   2-Acyl-sn-glycero-3-phosphoethanolamine (n-C12:0) [periplasm] → 2-Acyl-sn-glycero-3-phosphoethanolamine (n-C12:0) [cytosol]

10. 2-Acyl-sn-glycero-3-phosphoethanolamine (n-C14:0) transporter via facilitated diffusion (periplasm)
   2-Acyl-sn-glycero-3-phosphoethanolamine (n-C14:0) [periplasm] → 2-Acyl-sn-glycero-3-phosphoethanolamine (n-C14:0) [cytosol]

11. 2-Acyl-sn-glycero-3-phosphoethanolamine (n-C14:1) transporter via facilitated diffusion (periplasm)
   2-Acyl-sn-glycero-3-phosphoethanolamine (n-C14:1) [periplasm] → 2-Acyl-sn-glycero-3-phosphoethanolamine (n-C14:1) [cytosol]

12. 2-Acyl-sn-glycero-3-phosphoethanolamine (n-C16:0) transporter via facilitated diffusion (periplasm)
   2-Acyl-sn-glycero-3-phosphoethanolamine (n-C16:0) [periplasm] → 2-Acyl-sn-glycero-3-phosphoethanolamine (n-C16:0) [cytosol]

13. 2-Acyl-sn-glycero-3-phosphoethanolamine (n-C18:0) transporter via facilitated diffusion (periplasm)
   2-Acyl-sn-glycero-3-phosphoethanolamine (n-C18:0) [periplasm] → 2-Acyl-sn-glycero-3-phosphoethanolamine (n-C18:0) [cytosol]

14. 2-Acyl-sn-glycero-3-phosphoethanolamine (n-C18:1) transporter via facilitated diffusion (periplasm)
   2-Acyl-sn-glycero-3-phosphoethanolamine (n-C18:1) [periplasm] → 2-Acyl-sn-glycero-3-phosphoethanolamine (n-C18:1) [cytosol]

15. 2-Acyl-sn-glycero-3-phosphoglycerol (n-C12:0) transporter via facilitated diffusion (periplasm)
   2-Acyl-sn-glycero-3-phosphoglycerol (n-C12:0) [periplasm] → 2-Acyl-sn-glycero-3-phosphoglycerol (n-C12:0) [cytosol]

16. 2-Acyl-sn-glycero-3-phosphoglycerol (n-C14:0) transporter via facilitated diffusion (periplasm)
   2-Acyl-sn-glycero-3-phosphoglycerol (n-C14:0) [periplasm] → 2-Acyl-sn-glycero-3-phosphoglycerol (n-C14:0) [cytosol]

17. 2-Acyl-sn-glycero-3-phosphoglycerol (n-C16:0) transporter via facilitated diffusion (periplasm)
   2-Acyl-sn-glycero-3-phosphoglycerol (n-C16:0) [periplasm] → 2-Acyl-sn-glycero-3-phosphoglycerol (n-C16:0) [cytosol]

18. 2-Acyl-sn-glycero-3-phosphoglycerol (n-C18:0) transporter via facilitated diffusion (periplasm)
   2-Acyl-sn-glycero-3-phosphoglycerol (n-C18:0) [periplasm] → 2-Acyl-sn-glycero-3-phosphoglycerol (n-C18:0) [cytosol]

19. 2-Acyl-sn-glycero-3-phosphoglycerol (n-C18:1) transporter via facilitated diffusion (periplasm)
   2-Acyl-sn-glycero-3-phosphoglycerol (n-C18:1) [periplasm] → 2-Acyl-sn-glycero-3-phosphoglycerol (n-C18:1) [cytosol]

20. 3OXOADPt LPAREN pp RPAREN
   H+ [periplasm] + 3-Oxoadipate [periplasm] ⇌ H+ [cytosol] + 3-Oxoadipate [cytosol]

21. 4 hydroxyphenylacetate transport in via proton symport periplasm
   H+ [periplasm] + 4-Hydroxyphenylacetate [periplasm] → H+ [cytosol] + 4-Hydroxyphenylacetate [cytosol]
   Genes: WP_016182338.1

22. N-acetylmuramate transport via PEP:Pyr PTS (periplasm)
   Phosphoenolpyruvate [cytosol] + N-Acetylmuramate [periplasm] → N-acetylmuramate 6-phosphate [cytosol] + Pyruvate [cytosol]

23. Adenine transport via proton symport (reversible) (periplasm)
   Adenine [periplasm] + H+ [periplasm] ⇌ Adenine [cytosol] + H+ [cytosol]
   Genes: WP_016183162.1

24. L-ascorbate transport via PEP:Pyr PTS (periplasm)
   Phosphoenolpyruvate [cytosol] + L-Ascorbate [periplasm] → L-ascorbate-6-phosphate [cytosol] + Pyruvate [cytosol]

25. Arsenite transporter via sodium antiport (periplasm)
   Arsenite [cytosol] + Sodium [periplasm] → Sodium [cytosol] + Arsenite [periplasm]
   Genes: WP_016182879.1

26. Butyrate transport via proton symport, reversible (periplasm)
   Butyrate (n-C4:0) [periplasm] + H+ [periplasm] ⇌ Butyrate (n-C4:0) [cytosol] + H+ [cytosol]

27. Cellobiose transport via PEPPyr PTS
   Phosphoenolpyruvate [cytosol] + Cellobiose [extracellular space] → Pyruvate [cytosol] + 6pgg c [cytosol]
   Genes: (WP_016183043.1 and WP_016183044.1 and WP_016183824.1) or (WP_016183043.1 and WP_016183044.1 and WP_016183821.1 and WP_016183822.1 and WP_016183824.1)

28. CITt kt
   Citrate [periplasm] + H+ [periplasm] → Citrate [cytosol] + H+ [cytosol]
   Genes: WP_016184230.1

29. CO2 transporter via diffusion (periplasm)
   CO2 [periplasm] ⇌ CO2 [cytosol]
   Genes: none (spontaneous)

30. L-carnitine outward transport (H+ antiport)
   L-Carnitine [periplasm] + H+ [periplasm] ⇌ L-Carnitine [cytosol] + H+ [cytosol]

31. L-cysteine export via ABC system (cytoplasm to periplasm), EC 3.6.3.21
   ATP [cytosol] + L-Cysteine [cytosol] + H2O [cytosol] → ADP [cytosol] + H+ [cytosol] + Phosphate [cytosol] + L-Cysteine [periplasm]
   Genes: WP_016184040.1 and WP_018451645.1

32. L-cysteine export via facilitated transport
   L-Cysteine [cytosol] → L-Cysteine [periplasm]
   Genes: WP_016182519.1

33. D-arabinose transport via proton antiport (periplasm)
   H+ [periplasm] + D Arabinose [cytosol] → H+ [cytosol] + D Arabinose [periplasm]
   Genes: WP_016184249.1

34. Enterochelin transport2 via ABC system periplasm
   ATP [cytosol] + Enterochelin [cytosol] + H2O [cytosol] → ADP [cytosol] + H+ [cytosol] + Phosphate [cytosol] + Enterochelin [periplasm]
   Genes: WP_081617812.1

35. D-fructose transport via PEP:Pyr PTS (periplasm)
   Phosphoenolpyruvate [cytosol] + D-Fructose [periplasm] → D-Fructose 1-phosphate [cytosol] + Pyruvate [cytosol]

36. D-galacturonate transport via proton symport, reversible (periplasm)
   D-Galacturonate [periplasm] + H+ [periplasm] ⇌ D-Galacturonate [cytosol] + H+ [cytosol]
   Genes: WP_016182732.1

37. D-glucuronate transport via proton symport, reversible (periplasm)
   D-Glucuronate [periplasm] + H+ [periplasm] ⇌ D-Glucuronate [cytosol] + H+ [cytosol]
   Genes: WP_016182732.1

38. Glycerol transport via channel (periplasm)
   Glycerol [cytosol] ⇌ Glycerol [periplasm]
   Genes: none (spontaneous)

39. H2O transport via diffusion (periplasm)
   H2O [periplasm] ⇌ H2O [cytosol]
   Genes: none (spontaneous)

40. ICITt kt
   H+ [periplasm] + Isocitrate [periplasm] ⇌ H+ [cytosol] + Isocitrate [cytosol]
   Genes: WP_016184230.1

41. Melibiose transport in via symport (periplasm)
   H+ [periplasm] + Melibiose [periplasm] → H+ [cytosol] + Melibiose [cytosol]
   Genes: WP_016184160.1

42. Methanol reversible transport via diffusion (periplasm)
   Methanol [periplasm] ⇌ Methanol [cytosol]
   Genes: none (spontaneous)

43. Phosphatidate transport via ABC system (n-C12:0, periplasm)
   ATP [cytosol] + H2O [cytosol] + 1,2-didodecanoyl-sn-glycerol 3-phosphate [cytosol] → ADP [cytosol] + H+ [cytosol] + Phosphate [cytosol] + 1,2-didodecanoyl-sn-glycerol 3-phosphate [periplasm]
   Genes: WP_016183507.1 or WP_016183580.1

44. Phosphatidate transport via ABC system (n-C14:0, periplasm)
   ATP [cytosol] + H2O [cytosol] + 1,2-ditetradecanoyl-sn-glycerol 3-phosphate [cytosol] → ADP [cytosol] + H+ [cytosol] + Phosphate [cytosol] + 1,2-ditetradecanoyl-sn-glycerol 3-phosphate [periplasm]
   Genes: WP_016183507.1 or WP_016183580.1

45. Phosphatidate transport via ABC system (n-C14:1, periplasm)
   ATP [cytosol] + H2O [cytosol] + 1,2-ditetradec-7-enoyl-sn-glycerol 3-phosphate [cytosol] → ADP [cytosol] + H+ [cytosol] + Phosphate [cytosol] + 1,2-ditetradec-7-enoyl-sn-glycerol 3-phosphate [periplasm]
   Genes: WP_016183507.1 or WP_016183580.1

46. Phosphatidate transport via ABC system (n-C16:0, periplasm)
   ATP [cytosol] + H2O [cytosol] + 1,2-dihexadecanoyl-sn-glycerol 3-phosphate [cytosol] → ADP [cytosol] + H+ [cytosol] + Phosphate [cytosol] + 1,2-dihexadecanoyl-sn-glycerol 3-phosphate [periplasm]
   Genes: WP_016183507.1 or WP_016183580.1

47. Phosphatidate transport via ABC system (n-C16:1, periplasm)
   ATP [cytosol] + H2O [cytosol] + 1,2-dihexadec-9-enoyl-sn-glycerol 3-phosphate [cytosol] → ADP [cytosol] + H+ [cytosol] + Phosphate [cytosol] + 1,2-dihexadec-9-enoyl-sn-glycerol 3-phosphate [periplasm]
   Genes: WP_016183507.1 or WP_016183580.1

48. Phosphatidate transport via ABC system (n-C18:0, periplasm)
   ATP [cytosol] + H2O [cytosol] + 1,2-dioctadecanoyl-sn-glycerol 3-phosphate [cytosol] → ADP [cytosol] + H+ [cytosol] + Phosphate [cytosol] + 1,2-dioctadecanoyl-sn-glycerol 3-phosphate [periplasm]
   Genes: WP_016183507.1 or WP_016183580.1

49. Phosphatidate transport via ABC system (n-C18:1, periplasm)
   ATP [cytosol] + H2O [cytosol] + 1,2-dioctadec-11-enoyl-sn-glycerol 3-phosphate [cytosol] → ADP [cytosol] + H+ [cytosol] + Phosphate [cytosol] + 1,2-dioctadec-11-enoyl-sn-glycerol 3-phosphate [periplasm]
   Genes: WP_016183507.1 or WP_016183580.1

50. Phosphatidylethanolamine transport via ABC system (n-C12:0, periplasm)
   ATP [cytosol] + H2O [cytosol] + Phosphatidylethanolamine (didodecanoyl, n-C12:0) [cytosol] → ADP [cytosol] + H+ [cytosol] + Phosphate [cytosol] + Phosphatidylethanolamine (didodecanoyl, n-C12:0) [periplasm]
   Genes: WP_016183507.1 or WP_016183580.1

51. Phosphatidylethanolamine transport via ABC system (n-C14:0, periplasm)
   ATP [cytosol] + H2O [cytosol] + Phosphatidylethanolamine (ditetradecanoyl, n-C14:0) [cytosol] → ADP [cytosol] + H+ [cytosol] + Phosphate [cytosol] + Phosphatidylethanolamine (ditetradecanoyl, n-C14:0) [periplasm]
   Genes: WP_016183507.1 or WP_016183580.1

52. Phosphatidylethanolamine transport via ABC system (n-C14:1, periplasm)
   ATP [cytosol] + H2O [cytosol] + Phosphatidylethanolamine (ditetradec-7-enoyl, n-C14:1) [cytosol] → ADP [cytosol] + H+ [cytosol] + Phosphate [cytosol] + Phosphatidylethanolamine (ditetradec-7-enoyl, n-C14:1) [periplasm]
   Genes: WP_016183507.1 or WP_016183580.1

53. Phosphatidylethanolamine transport via ABC system (n-C16:0, periplasm)
   ATP [cytosol] + H2O [cytosol] + Phosphatidylethanolamine (dihexadecanoyl, n-C16:0) [cytosol] → ADP [cytosol] + H+ [cytosol] + Phosphate [cytosol] + Phosphatidylethanolamine (dihexadecanoyl, n-C16:0) [periplasm]
   Genes: WP_016183507.1 or WP_016183580.1

54. Phosphatidylethanolamine transport via ABC system (n-C18:0, periplasm)
   ATP [cytosol] + H2O [cytosol] + Phosphatidylethanolamine (dioctadecanoyl, n-C18:0) [cytosol] → ADP [cytosol] + H+ [cytosol] + Phosphate [cytosol] + Phosphatidylethanolamine (dioctadecanoyl, n-C18:0) [periplasm]
   Genes: WP_016183507.1 or WP_016183580.1

55. Phosphatidylethanolamine transport via ABC system (n-C18:1, periplasm)
   ATP [cytosol] + H2O [cytosol] + Phosphatidylethanolamine (dioctadec-11-enoyl, n-C18:1) [cytosol] → ADP [cytosol] + H+ [cytosol] + Phosphate [cytosol] + Phosphatidylethanolamine (dioctadec-11-enoyl, n-C18:1) [periplasm]
   Genes: WP_016183507.1 or WP_016183580.1

56. Phosphatidylglycerophosphate transport via ABC system (n-C12:0, periplasm)
   ATP [cytosol] + H2O [cytosol] + Phosphatidylglycerophosphate (didodecanoyl, n-C12:0) [cytosol] → ADP [cytosol] + H+ [cytosol] + Phosphate [cytosol] + Phosphatidylglycerophosphate (didodecanoyl, n-C12:0) [periplasm]
   Genes: WP_016183507.1 or WP_016183580.1

57. Phosphatidylglycerophosphate transport via ABC system (n-C14:0, periplasm)
   ATP [cytosol] + H2O [cytosol] + Phosphatidylglycerophosphate (ditetradecanoyl, n-C14:0) [cytosol] → ADP [cytosol] + H+ [cytosol] + Phosphate [cytosol] + Phosphatidylglycerophosphate (ditetradecanoyl, n-C14:0) [periplasm]
   Genes: WP_016183507.1 or WP_016183580.1

58. Phosphatidylglycerophosphate transport via ABC system (n-C16:0, periplasm)
   ATP [cytosol] + H2O [cytosol] + Phosphatidylglycerophosphate (dihexadecanoyl, n-C16:0) [cytosol] → ADP [cytosol] + H+ [cytosol] + Phosphate [cytosol] + Phosphatidylglycerophosphate (dihexadecanoyl, n-C16:0) [periplasm]
   Genes: WP_016183507.1 or WP_016183580.1

59. Phosphatidylglycerophosphate transport via ABC system (n-C18:0, periplasm)
   ATP [cytosol] + H2O [cytosol] + Phosphatidylglycerophosphate (dioctadecanoyl, n-C18:0) [cytosol] → ADP [cytosol] + H+ [cytosol] + Phosphate [cytosol] + Phosphatidylglycerophosphate (dioctadecanoyl, n-C18:0) [periplasm]
   Genes: WP_016183507.1 or WP_016183580.1

60. Phosphatidylglycerophosphate transport via ABC system (n-C18:1, periplasm)
   ATP [cytosol] + H2O [cytosol] + Phosphatidylglycerophosphate (dioctadec-11-enoyl, n-C18:1) [cytosol] → ADP [cytosol] + H+ [cytosol] + Phosphate [cytosol] + Phosphatidylglycerophosphate (dioctadec-11-enoyl, n-C18:1) [periplasm]
   Genes: WP_016183507.1 or WP_016183580.1

61. H+/Propionate symporter (periplasm)
   H+ [periplasm] + Propionate (n-C3:0) [periplasm] → H+ [cytosol] + Propionate (n-C3:0) [cytosol]

62. Putrescine transport via ABC system (periplasm), EC 3.6.3.31
   ATP [cytosol] + H2O [cytosol] + Putrescine [periplasm] → ADP [cytosol] + H+ [cytosol] + Phosphate [cytosol] + Putrescine [cytosol]
   Genes: WP_016183888.1

63. D-ribose transport via ABC system (periplasm), EC 3.6.3.17
   ATP [cytosol] + H2O [cytosol] + D-Ribose [periplasm] → ADP [cytosol] + H+ [cytosol] + Phosphate [cytosol] + D-Ribose [cytosol]
   Genes: WP_016184244.1

64. Salmochelin S4 transport via ABC system periplasm
   ATP [cytosol] + H2O [cytosol] + Salmochelin-S4 [cytosol] → ADP [cytosol] + H+ [cytosol] + Phosphate [cytosol] + Salmochelin-S4 [periplasm]
   Genes: WP_081617812.1

65. L-serine via sodium symport (periplasm)
   Sodium [periplasm] + L-Serine [periplasm] → Sodium [cytosol] + L-Serine [cytosol]
   Genes: WP_016183762.1

66. Sucrose transport via PEP:Pyr  (periplasm)
   Phosphoenolpyruvate [cytosol] + Sucrose [periplasm] → Pyruvate [cytosol] + Sucrose 6-phosphate [cytosol]
   Genes: WP_016182634.1

67. L-threonine reversible transport via proton symport (periplasm)
   H+ [periplasm] + L-Threonine [periplasm] ⇌ H+ [cytosol] + L-Threonine [cytosol]

68. L-threonine  via sodium symport (periplasm)
   Sodium [periplasm] + L-Threonine [periplasm] → Sodium [cytosol] + L-Threonine [cytosol]
   Genes: WP_016183762.1

69. Uracil transport in via proton symport (periplasm)
   H+ [periplasm] + Uracil [periplasm] → H+ [cytosol] + Uracil [cytosol]
   Genes: WP_016182843.1

70. Arsenate reversible transport via symport (periplasm)
   H+ [periplasm] + Arsenate [periplasm] ⇌ Arsenate [cytosol] + H+ [cytosol]
   Genes: WP_016182824.1

71. Arsenate transporter via sodium antiport (periplasm)
   Arsenate [cytosol] + Sodium [periplasm] → Sodium [cytosol] + Arsenate [periplasm]
   Genes: WP_016182879.1

72. Glutathione export via ABC system (cytoplasm to periplasm)
   ATP [cytosol] + Reduced glutathione [cytosol] + H2O [cytosol] → ADP [cytosol] + H+ [cytosol] + Phosphate [cytosol] + Reduced glutathione [periplasm]
   Genes: WP_016182374.1 or (WP_016184040.1 and WP_018451645.1)

73. Reduced glutathione via ABC system (periplasm)
   ATP [cytosol] + H2O [cytosol] + Reduced glutathione [periplasm] → ADP [cytosol] + Reduced glutathione [cytosol] + H+ [cytosol] + Phosphate [cytosol]

Subsystem: Transport, Inner Membrane